A KEGG organism pathway
Organism: Helicobacter acinonychis (Prokaryotes > Bacteria > Campylobacterota > Helicobacter)
Projected from a reference pathway through KEGG orthologs, so not all of it need apply to this organism.

## Reactions
* beta-Alanine => Pantothenate. ATP + (R)-Pantoate + beta-Alanine <=> AMP + Diphosphate + Pantothenate (R02473, EC 6.3.2.1). Catalysed by pantoate--beta-alanine ligase: panC (Hac_0259).
* L-Aspartate => beta-Alanine. L-Aspartate <=> beta-Alanine + CO2 (R00489, EC 4.1.1.11). Catalysed by aspartate 1-decarboxylase: panD (Hac_0047).

The pathway described above: beta-Alanine metabolism - Helicobacter acinonychis
KEGG pathway hac00410
Class: Metabolism > Metabolism of other amino acids
